Galactose metabolism in Pararobbsia alpina

Class: Carbohydrate metabolism. Proteins placed by automatic annotation (unreviewed entries).

Member: UDP-glucose 4-epimerase (EC 5.1.3.2). Genes: lnpD (LMG28138_01408, A0A6S7B7Q7)
  UDP-alpha-D-glucose = UDP-alpha-D-galactose [RHEA:22168]
